Pyruvate metabolism in Clostridium neonatale LCDC no 99 A 005
Subsystem of EMBL GEMs Clostridium neonatale LCDC no 99 A 005, a genome-scale metabolic model of Clostridium neonatale LCDC no 99 A 005. It holds 7 reactions and 9 genes.
The model file names no subsystems; reactions are grouped by the subsystem or pathway that their identifiers have in BiGG, VMH, KEGG or MetaCyc, so a group may be only a fragment of its pathway.

1. Acetate kinase (ACKr), EC 2.7.2.15
   Acetate + ATP <=> Acetyl phosphate + ADP  (cytosol)
   Genes: WP_058295959.1

2. Phosphotransacetylase (PTAr), EC 2.3.1.8
   Acetyl-CoA + Phosphate <=> Acetyl phosphate + CoA  (cytosol)
   Genes: ptb or pta

3. Alcohol dehydrogenase (ethanol) (ALCD2x), EC 1.1.1.71
   Ethanol + NAD+ <=> Acetaldehyde + H+ + NADH  (cytosol)
   Genes: WP_058295082.1

4. Acetaldehyde dehydrogenase (acetylating) (ACALD), EC 1.2.1.10
   Acetaldehyde + CoA + NAD+ <=> Acetyl-CoA + H+ + NADH  (cytosol)
   Genes: WP_058295082.1

5. Lactate racemase (LacR), EC 5.1.2.1
   L-Lactate <=> D-Lactate  (cytosol)
   Genes: larA

6. D-Lactaldehyde NAD+ oxidoreductase (glutathione-formylating) (LALDO)
   Reduced glutathione + D-Lactaldehyde + NAD+ <=> H+ + (R)-S-Lactoylglutathione + NADH  (cytosol)

7. Pyruvate formate lyase (PFL), EC 2.3.1.54
   CoA + Pyruvate => Acetyl-CoA + Formate  (cytosol)
   Genes: pflB or (CNEONATNEC86_RS12700 and WP_058295552.1) or (pflA and pflB)